Pathway: Virion - Lassa virus and SFTS virus - Sylvia atricapilla (blackcap)
KEGG pathway sati03273
Organism: Sylvia atricapilla (blackcap) (Eukaryotes > Animals > Birds > Passeriformes)
Projected from a reference pathway through KEGG orthologs, so not all of it need apply to this organism.
Only part of this genome's gene assignments is listed here.
Class: Genetic Information Processing > Information processing in viruses

## Genes
* DAG1 (136366139): dystroglycan 1 [K06265]
* TFRC (136365462): (RefSeq) transferrin receptor protein 1 isoform X1 [K06503]
* LAMP1 (136358004): lysosome-associated membrane glycoprotein 1 isoform X1 [K06528]
* 136373314: LOW QUALITY PROTEIN: lysosome-associated membrane glycoprotein 2-like [K06528]
* LAMP2 (136373532): lysosome-associated membrane glycoprotein 2 isoform X1 [K06528]
* MYH9 (136361931): myosin heavy chain 9/10/11/14 [K10352]
* MYH11 (136368205): myosin heavy chain 9/10/11/14 [K10352]
* MYH10 (136369214): myosin heavy chain 9/10/11/14 [K10352]
* PCDH9 (136357798): protocadherin delta 1 [K16498]
* PCDH7 (136360136): protocadherin delta 1 [K16498]
* PCDH1 (136367351): protocadherin delta 1 [K16498]
* PCDH20 (136373334): protocadherin delta 1 [K16498]
* PCDH11X (136374596): protocadherin delta 1 [K16498]
